Lipoic acid metabolism - Chlamydia felis Fe/C-56
KEGG pathway cfe00785
Organism: Chlamydia felis Fe/C-56 (Prokaryotes > Bacteria > Chlamydiota > Chlamydia)
Derived from the reference map by orthology, which does not show that the pathway is active here.
Class: Metabolism > Metabolism of cofactors and vitamins

[Pyruvate oxidation, pyruvate => acetyl-CoA (module M00307, complete in this genome)]
1. Pyruvate + Thiamin diphosphate => 2-(alpha-Hydroxyethyl)thiamine diphosphate. Pyruvate + Thiamin diphosphate <=> 2-(alpha-Hydroxyethyl)thiamine diphosphate + CO2 (R00014, EC 1.2.4.1). Catalysed by pyruvate dehydrogenase E1 component subunit alpha: pdhA (CF0529); pyruvate dehydrogenase E1 component subunit beta: pdhB (CF0530).
2. 2-(alpha-Hydroxyethyl)thiamine diphosphate + Enzyme N6-(lipoyl)lysine <=> [Dihydrolipoyllysine-residue acetyltransferase] S-acetyldihydrolipoyllysine + Thiamin diphosphate (R03270, EC 1.2.4.1). Catalysed by pyruvate dehydrogenase E1 component subunit alpha: pdhA; pyruvate dehydrogenase E1 component subunit beta: pdhB.
3. [Dihydrolipoyllysine-residue acetyltransferase] S-acetyldihydrolipoyllysine => Acetyl-CoA + Enzyme N6-(dihydrolipoyl)lysine. Acetyl-CoA + Enzyme N6-(dihydrolipoyl)lysine <=> CoA + [Dihydrolipoyllysine-residue acetyltransferase] S-acetyldihydrolipoyllysine (R02569, EC 2.3.1.12). Catalysed by pyruvate dehydrogenase E2 component (dihydrolipoyllysine-residue acetyltransferase): pdhC (CF0531).
  Alternative to steps 1-3: Pyruvate => Acetyl-CoA. Pyruvate + CoA + NAD+ <=> Acetyl-CoA + CO2 + NADH + H+ (R00209, EC 1.2.1.104). Catalysed by pyruvate dehydrogenase E1 component subunit alpha: pdhA; pyruvate dehydrogenase E1 component subunit beta: pdhB; dihydrolipoyl dehydrogenase: lpdA (CF0081); pyruvate dehydrogenase E2 component (dihydrolipoyllysine-residue acetyltransferase): pdhC.
4. Enzyme N6-(dihydrolipoyl)lysine <=> Enzyme N6-(lipoyl)lysine. Enzyme N6-(dihydrolipoyl)lysine + NAD+ <=> Enzyme N6-(lipoyl)lysine + NADH + H+ (R07618, EC 1.8.1.4). Catalysed by dihydrolipoyl dehydrogenase: lpdA.

[Lipoic acid biosynthesis, plants and bacteria, octanoyl-ACP => dihydrolipoyl-E2/H (module M00881, partly present)]
1. Octanoyl-[acp] => [Lipoyl-carrier protein E2]-N6-octanoyl-L-lysine. Reaction R12427. No gene is listed for this step.
2. [Lipoyl-carrier protein E2]-N6-octanoyl-L-lysine => Enzyme N6-(dihydrolipoyl)lysine. [Lipoyl-carrier protein E2]-N6-octanoyl-L-lysine + [Fe-S] cluster scaffold protein carrying a [4Fe-4S]2+ cluster + 2 S-Adenosyl-L-methionine + 2 Reduced [2Fe-2S] ferredoxin + 8 H+ <=> Enzyme N6-(dihydrolipoyl)lysine + [Fe-S] cluster scaffold protein + 2 Hydrogen sulfide + 4 Fe2+ + 2 L-Methionine + 2 5'-Deoxyadenosine + 2 Oxidized [2Fe-2S] ferredoxin (R12423, EC 2.8.1.8). Catalysed by lipoyl synthase: lipA (CF0080).
3. From the substrate of step 1: Octanoyl-[acp] => [Glycine cleavage system H]-N6-octanoyl-L-lysine. Reaction R12428. No gene is listed for this step.
4. [Glycine cleavage system H]-N6-octanoyl-L-lysine => Dihydrolipoylprotein. [Glycine cleavage system H]-N6-octanoyl-L-lysine + [Fe-S] cluster scaffold protein carrying a [4Fe-4S]2+ cluster + 2 S-Adenosyl-L-methionine + 2 Reduced [2Fe-2S] ferredoxin + 8 H+ <=> Dihydrolipoylprotein + [Fe-S] cluster scaffold protein + 2 Hydrogen sulfide + 4 Fe2+ + 2 L-Methionine + 2 5'-Deoxyadenosine + 2 Oxidized [2Fe-2S] ferredoxin (R12424, EC 2.8.1.8). Catalysed by lipoyl synthase: lipA.

[Further reactions]
  Dihydrolipoylprotein <=> Lipoylprotein. Dihydrolipoylprotein + NAD+ <=> Lipoylprotein + NADH + H+ (R03815, EC 1.8.1.4). Catalysed by dihydrolipoyl dehydrogenase: lpdA.
  2-Oxoglutarate + Thiamin diphosphate => 3-Carboxy-1-hydroxypropyl-ThPP. 2-Oxoglutarate + Thiamin diphosphate <=> 3-Carboxy-1-hydroxypropyl-ThPP + CO2 (R00621, EC 1.2.4.2). Catalysed by 2-oxoglutarate dehydrogenase E1 component: sucA (CF0587).
  3-Carboxy-1-hydroxypropyl-ThPP + Enzyme N6-(lipoyl)lysine <=> [Dihydrolipoyllysine-residue succinyltransferase] S-succinyldihydrolipoyllysine + Thiamin diphosphate (R03316, EC 1.2.4.2). Catalysed by 2-oxoglutarate dehydrogenase E1 component: sucA.
  Links Thiamin diphosphate + 3-Methyl-2-oxobutanoic acid and 2-Methyl-1-hydroxypropyl-ThPP. 3-Methyl-2-oxobutanoic acid + Thiamin diphosphate <=> 2-Methyl-1-hydroxypropyl-ThPP + CO2 (R07599, EC 1.2.4.4). Catalysed by 2-oxoisovalerate dehydrogenase E1 component: pdhAB (CF0679).
  Links 2-Methyl-1-hydroxypropyl-ThPP + Enzyme N6-(lipoyl)lysine and Thiamin diphosphate + [Dihydrolipoyllysine-residue (2-methylpropanoyl)transferase] S-(2-methylpropanoyl)dihydrolipoyllysine. 2-Methyl-1-hydroxypropyl-ThPP + Enzyme N6-(lipoyl)lysine <=> [Dihydrolipoyllysine-residue (2-methylpropanoyl)transferase] S-(2-methylpropanoyl)dihydrolipoyllysine + Thiamin diphosphate (R07600, EC 1.2.4.4). Catalysed by 2-oxoisovalerate dehydrogenase E1 component: pdhAB.
  Links Thiamin diphosphate + 4-Methyl-2-oxopentanoate and 3-Methyl-1-hydroxybutyl-ThPP. 4-Methyl-2-oxopentanoate + Thiamin diphosphate <=> 3-Methyl-1-hydroxybutyl-ThPP + CO2 (R07601, EC 1.2.4.4). Catalysed by 2-oxoisovalerate dehydrogenase E1 component: pdhAB.
  Links 3-Methyl-1-hydroxybutyl-ThPP + Enzyme N6-(lipoyl)lysine and Thiamin diphosphate + [Dihydrolipoyllysine-residue (2-methylpropanoyl)transferase] S-(3-methylbutanoyl)dihydrolipoyllysine. 3-Methyl-1-hydroxybutyl-ThPP + Enzyme N6-(lipoyl)lysine <=> [Dihydrolipoyllysine-residue (2-methylpropanoyl)transferase] S-(3-methylbutanoyl)dihydrolipoyllysine + Thiamin diphosphate (R07602, EC 1.2.4.4). Catalysed by 2-oxoisovalerate dehydrogenase E1 component: pdhAB.
  Links Thiamin diphosphate + (S)-3-Methyl-2-oxopentanoic acid and 2-Methyl-1-hydroxybutyl-ThPP. (S)-3-Methyl-2-oxopentanoic acid + Thiamin diphosphate <=> 2-Methyl-1-hydroxybutyl-ThPP + CO2 (R07603, EC 1.2.4.4). Catalysed by 2-oxoisovalerate dehydrogenase E1 component: pdhAB.
  Links 2-Methyl-1-hydroxybutyl-ThPP + Enzyme N6-(lipoyl)lysine and Thiamin diphosphate + [Dihydrolipoyllysine-residue (2-methylpropanoyl)transferase] S-(2-methylbutanoyl)dihydrolipoyllysine. 2-Methyl-1-hydroxybutyl-ThPP + Enzyme N6-(lipoyl)lysine <=> [Dihydrolipoyllysine-residue (2-methylpropanoyl)transferase] S-(2-methylbutanoyl)dihydrolipoyllysine + Thiamin diphosphate (R07604, EC 1.2.4.4). Catalysed by 2-oxoisovalerate dehydrogenase E1 component: pdhAB.
  [Dihydrolipoyllysine-residue succinyltransferase] S-glutaryldihydrolipoyllysine => Enzyme N6-(dihydrolipoyl)lysine + Glutaryl-CoA. Glutaryl-CoA + Enzyme N6-(dihydrolipoyl)lysine <=> CoA + [Dihydrolipoyllysine-residue succinyltransferase] S-glutaryldihydrolipoyllysine (R02571, EC 2.3.1.61). Catalysed by 2-oxoglutarate dehydrogenase E2 component (dihydrolipoamide succinyltransferase): sucB1 (CF0586), sucB2 (CF0789).
  [Dihydrolipoyllysine-residue succinyltransferase] S-succinyldihydrolipoyllysine => Succinyl-CoA + Enzyme N6-(dihydrolipoyl)lysine. Succinyl-CoA + Enzyme N6-(dihydrolipoyl)lysine <=> CoA + [Dihydrolipoyllysine-residue succinyltransferase] S-succinyldihydrolipoyllysine (R02570, EC 2.3.1.61). Catalysed by 2-oxoglutarate dehydrogenase E2 component (dihydrolipoamide succinyltransferase): sucB1, sucB2.
  (R)-Lipoate => Lipoyl-AMP. ATP + (R)-Lipoate <=> Diphosphate + Lipoyl-AMP (R07770, EC 6.3.1.20). Catalysed by lipoate---protein ligase: lplA1 (CF0884), lplA2 (CF0651).
  Octanoic acid => [Lipoyl-carrier protein E2]-N6-octanoyl-L-lysine. ATP + Octanoic acid + Lipoyl-carrier protein E2 <=> [Lipoyl-carrier protein E2]-N6-octanoyl-L-lysine + AMP + Diphosphate (R12429, EC 6.3.1.20). Catalysed by lipoate---protein ligase: lplA1, lplA2.
  (R)-Lipoate => Lipoylprotein. ATP + (R)-Lipoate + Glycine cleavage system H <=> Lipoylprotein + AMP + Diphosphate (R12433, EC 6.3.1.20). Catalysed by lipoate---protein ligase: lplA1, lplA2.
  Dihydrolipoate => Dihydrolipoyl-AMP. ATP + Dihydrolipoate <=> Dihydrolipoyl-AMP + Diphosphate (R12434). Catalysed by lipoate---protein ligase: lplA1, lplA2.
  (R)-Lipoate => Enzyme N6-(lipoyl)lysine. ATP + (R)-Lipoate + Lipoyl-carrier protein E2 <=> Enzyme N6-(lipoyl)lysine + AMP + Diphosphate (R12449, EC 6.3.1.20). Catalysed by lipoate---protein ligase: lplA1, lplA2.

[Other genes on the map]
  gcsH (CF0648): glycine cleavage system H protein [K02437]

[Modules complete in this genome]
  Pyruvate oxidation, pyruvate => acetyl-CoA (M00307)
